A KEGG organism pathway
Organism: Kiritimatiella glycovorans (Prokaryotes > Bacteria > Kiritimatiellota > Kiritimatiella)
Genes are placed on KEGG's reference pathway by orthology. The organism may not use every step.

## Reactions
- GTP => 2,5-Diamino-6-(5-phospho-D-ribosylamino)pyrimidin-4(3H)-one. GTP + 4 H2O <=> Formate + 2,5-Diamino-6-(5-phospho-D-ribosylamino)pyrimidin-4(3H)-one + 2 Orthophosphate (R00425, EC 3.5.4.25). Catalysed by 3,4-dihydroxy 2-butanone 4-phosphate synthase / GTP cyclohydrolase II: ribBA (L21SP4_01782).
- 2,5-Diamino-6-(5-phospho-D-ribosylamino)pyrimidin-4(3H)-one => 5-Amino-6-(5'-phosphoribosylamino)uracil. 2,5-Diamino-6-(5-phospho-D-ribosylamino)pyrimidin-4(3H)-one + H2O <=> 5-Amino-6-(5'-phosphoribosylamino)uracil + Ammonia (R03459, EC 3.5.4.26). Catalysed by diaminohydroxyphosphoribosylaminopyrimidine deaminase / 5-amino-6-(5-phosphoribosylamino)uracil reductase: ribD (L21SP4_01779).
- 5-Amino-6-(5'-phosphoribosylamino)uracil => 5-Amino-6-(5'-phospho-D-ribitylamino)uracil. 5-Amino-6-(5'-phospho-D-ribitylamino)uracil + NADP+ <=> 5-Amino-6-(5'-phosphoribosylamino)uracil + NADPH + H+ (R03458, EC 1.1.1.193). Catalysed by diaminohydroxyphosphoribosylaminopyrimidine deaminase / 5-amino-6-(5-phosphoribosylamino)uracil reductase: ribD.
- D-Ribulose 5-phosphate => L-3,4-Dihydroxybutan-2-one 4-phosphate. D-Ribulose 5-phosphate <=> L-3,4-Dihydroxybutan-2-one 4-phosphate + Formate (R07281, EC 4.1.99.12). Catalysed by 3,4-dihydroxy 2-butanone 4-phosphate synthase / GTP cyclohydrolase II: ribBA.
- 6,7-Dimethyl-8-(D-ribityl)lumazine => Riboflavin. 2 6,7-Dimethyl-8-(D-ribityl)lumazine <=> Riboflavin + 5-Amino-6-(1-D-ribitylamino)uracil (R00066, EC 2.5.1.9). Catalysed by riboflavin synthase: ribE (L21SP4_01778).
- Riboflavin => FMN. ATP + Riboflavin <=> ADP + FMN (R00549, EC 2.7.1.26). Catalysed by riboflavin kinase / FMN adenylyltransferase: ribF (L21SP4_00065).
- FMN => FAD. ATP + FMN <=> Diphosphate + FAD (R00161, EC 2.7.7.2). Catalysed by riboflavin kinase / FMN adenylyltransferase: ribF.
- Dimethylallyl diphosphate => Dimethylallyl phosphate. Dimethylallyl diphosphate + H2O <=> Dimethylallyl phosphate + Orthophosphate (R12896, EC 3.6.1.-). Catalysed by ADP-ribose diphosphatase: nudF (L21SP4_00109).

This pathway is Riboflavin metabolism - Kiritimatiella glycovorans.
KEGG pathway vbl00740
Class: Metabolism > Metabolism of cofactors and vitamins
